pyrimidine ribonucleosides salvage II

Organism: Salvia miltiorrhiza Bunge
Source: RedsageCyc enzyme list, placed on PMN pathways by enzyme name (computationally predicted pathway/genome database)

Steps:
1. H+ + H2O + cytidine => uridine + ammonium (EC 3.5.4.5; CYTIDEAM2-RXN)
   enzyme: cytidine deaminase, encoded by SMIL_00000049
2. uridine + H2O => D-ribofuranose + uracil (EC 3.2.2.3; URIDINE-NUCLEOSIDASE-RXN)
   enzyme: uridine nucleosidase, encoded by SMIL_00024080, SMIL_00006766

Genes (3): SMIL_00000049, SMIL_00024080, SMIL_00006766

Identifier: PWY-6556
Pathway class: Pyrimidine Nucleotide Salvage; Pyrimidine Ribonucleoside Degradation
Part of: superpathway of pyrimidine ribonucleosides salvage
Evidence in the reference record: experimental

Summary (from the reference record of this pathway):
In plants, the pyrimidine nucleoside cytidine is first deaminated by cytidine deaminase to uridine [PMID 10024464, 10469156]. Uridine, also a pyrimidine nucleoside, is hydrolyzed by uridine nucleosidase to free the pyrimidine base uracil by removal of the sugar ribose group [PMID 19293370]. Both uracil and uridine can be scavenged to pyrimidine nucleotide via a salvage pathway. Alternatively, uracil can be further degraded to beta-alanine by releasing NH3 and CO2 in a three step reductive pathway (uracil degradation II (reductive)). Beta-alanine is a precursor of pentothenate and coenzyme A. In contrast, in E. coli and mammals, uridine is converted by uridine phosphorylase to the free uracil base and a phosphorylated ribose (pyrimidine ribonucleosides degradation I).
